RNA polymerase - Pantoea rwandensis
KEGG pathway kln03020
Organism: Pantoea rwandensis (Prokaryotes > Bacteria > Enterobacteria > Pantoea)
Projected from a reference pathway through KEGG orthologs, so not all of it need apply to this organism.
Class: Genetic Information Processing > Transcription

[Genes]
- rpoB (LH22_01155): DNA-directed RNA polymerase subunit beta [K03043; EC 2.7.7.6]
- LH22_01150: DNA-directed RNA polymerase subunit beta' [K03046; EC 2.7.7.6]
- LH22_04240: DNA-directed RNA polymerase subunit alpha [K03040; EC 2.7.7.6]
- rpoZ (LH22_02635): DNA-directed RNA polymerase subunit omega [K03060; EC 2.7.7.6]
